# beta-Alanine metabolism - Bacillus tropicus
KEGG pathway btro00410
Organism: Bacillus tropicus (Prokaryotes > Bacteria > Bacilli > Bacillus)
Derived from the reference map by orthology, which does not show that the pathway is active here.
Only part of this genome's gene assignments is listed here.
Class: Metabolism > Metabolism of other amino acids

## Reactions
* Propanoyl-CoA <=> Propenoyl-CoA. Electron-transferring flavoprotein + Propanoyl-CoA <=> Reduced electron-transferring flavoprotein + Propenoyl-CoA (R04432, EC 1.3.8.1). Catalysed by butyryl-CoA dehydrogenase: acdA (FJR70_20855).
* 3-Oxopropanoate => Acetyl-CoA. 3-Oxopropanoate + CoA + NAD+ <=> Acetyl-CoA + CO2 + NADH + H+ (R00705, EC 1.2.1.18, 1.2.1.27). Catalysed by malonate-semialdehyde dehydrogenase (acetylating) / methylmalonate-semialdehyde dehydrogenase: FJR70_06765, FJR70_07920.
* 3-Oxopropanoate => Acetyl-CoA. 3-Oxopropanoate + CoA + NADP+ <=> Acetyl-CoA + CO2 + NADPH + H+ (R00706, EC 1.2.1.18). Catalysed by malonate-semialdehyde dehydrogenase (acetylating) / methylmalonate-semialdehyde dehydrogenase: FJR70_06765, FJR70_07920.
* beta-Alanine <=> 3-Oxopropanoate. beta-Alanine + 2-Oxoglutarate <=> 3-Oxopropanoate + L-Glutamate (R00908, EC 2.6.1.19). Catalysed by 4-aminobutyrate aminotransferase / (S)-3-amino-2-methylpropionate transaminase / 5-aminovalerate transaminase: gabT (FJR70_23610).
* beta-Alanine => Pantothenate. ATP + (R)-Pantoate + beta-Alanine <=> AMP + Diphosphate + Pantothenate (R02473, EC 6.3.2.1). Catalysed by pantoate--beta-alanine ligase: panC (FJR70_00430).
* L-Aspartate => beta-Alanine. L-Aspartate <=> beta-Alanine + CO2 (R00489, EC 4.1.1.11). Catalysed by aspartate 1-decarboxylase: panD (FJR70_00435).
* 3-Aminopropanal => beta-Alanine. 3-Aminopropanal + NAD+ + H2O <=> beta-Alanine + NADH + H+ (R00904, EC 1.2.1.3). Catalysed by aldehyde dehydrogenase (NAD+): FJR70_05010, dhaS (FJR70_10665), FJR70_28700.
* 4-Aminobutyraldehyde => 4-Aminobutanoate. 4-Aminobutyraldehyde + NAD+ + H2O <=> 4-Aminobutanoate + NADH + H+ (R02549, EC 1.2.1.3). Catalysed by aldehyde dehydrogenase (NAD+): FJR70_05010, dhaS, FJR70_28700.
